Organism: Thermodesulfobacterium geofontis OPF15, genome GCF_000215975.1 (Thermodesulfobacteriota); 8 of 12 orthologous groups of one pathway present.

- ribA, GTP cyclohydrolase II (COG0807; EC 3.5.4.25): TOPB45_RS04940 (WP_013909755.1, 400 aa)
  GTP + 4 H2O = 2,5-diamino-6-hydroxy-4-(5-phosphoribosylamino)-pyrimidine + formate + 2 phosphate + 3 H(+)
- ArfB, 2-amino-5-formylamino-6-ribosylaminopyrimidin-4-one 5'-monophosphate deformylase (COG1402; EC 3.5.1.102): TOPB45_RS05020 (WP_013909767.1, 239 aa)
  2-amino-5-formylamino-6-(5-phospho-D-ribosylamino)pyrimidin-4(3H)-one + H2O = 2,5-diamino-6-(1-D-ribosylamino)pyrimidin-4(3H)-one 5'-phosphate + formate + H(+)
- RibD1, Diaminohydroxyphosphoribosylaminopyrimidine deaminase (COG0117; EC 3.5.4.26): TOPB45_RS00790 (WP_013908972.1, 380 aa)
  2,5-diamino-6-hydroxy-4-(5-phosphoribosylamino)-pyrimidine + H2O + H(+) = 5-amino-6-(5-phospho-D-ribosylamino)uracil + NH4(+)
- RibD2, 5-amino-6-(5-phosphoribosylamino)uracil reductase (COG1985; EC 1.1.1.193): TOPB45_RS00790 (WP_013908972.1, 380 aa), TOPB45_RS03335 (WP_013909441.1, 220 aa)
  5-amino-6-(5-phospho-D-ribitylamino)uracil + NADP(+) = 5-amino-6-(5-phospho-D-ribosylamino)uracil + NADPH + H(+)
- RibB, 3,4-dihydroxy-2-butanone 4-phosphate synthase (COG0108; EC 4.1.99.12): TOPB45_RS04940 (WP_013909755.1, 400 aa)
  D-ribulose 5-phosphate = (2S)-2-hydroxy-3-oxobutyl phosphate + formate + H(+)
- RibE, 6,7-dimethyl-8-ribityllumazine synthase (COG0054; EC 2.5.1.78): TOPB45_RS00540 (WP_013908922.1, 158 aa)
  (2S)-2-hydroxy-3-oxobutyl phosphate + 5-amino-6-(D-ribitylamino)uracil = 6,7-dimethyl-8-(1-D-ribityl)lumazine + phosphate + 2 H2O + H(+)
- RibC, Riboflavin synthase (COG0307; EC 2.5.1.9): TOPB45_RS03245 (WP_013909424.1, 218 aa)
  2 6,7-dimethyl-8-(1-D-ribityl)lumazine + H(+) = 5-amino-6-(D-ribitylamino)uracil + riboflavin
- RibF1, FAD synthase (COG0196; EC 2.7.7.2): TOPB45_RS02780 (WP_013909334.1, 305 aa)
  FMN + ATP + H(+) = FAD + diphosphate
Not found in this genome: gch3 (COG2429), RibCA (COG1731), RifK (COG1339), RibL (COG0615)

Pathway or system: Riboflavin/FAD biosynthesis.
